EMBL GEMs Micromonospora purpureochromogenes DSM 43821: Fatty Acid Degradation
Organism: Micromonospora purpureochromogenes DSM 43821
3 reactions and 7 genes.
The model file names no subsystems; reactions are grouped by the subsystem or pathway that their identifiers have in BiGG, VMH, KEGG or MetaCyc, so a group may be only a fragment of its pathway.

- Crotonoyl-CoA + H+ + Nicotinamide adenine dinucleotide - reduced => Butanoyl-CoA + Nicotinamide adenine dinucleotide in the cytosol. Acyl-CoA dehydrogenase (butanoyl-CoA) (EC 1.3.99.2), encoded by WP_088959618.1 or WP_088959970.1 or WP_088962224.1 or WP_088963895.1.
- H+ + Trans-Hex-2-enoyl-CoA + Nicotinamide adenine dinucleotide - reduced => Hexanoyl-CoA (n-C6:0CoA) + Nicotinamide adenine dinucleotide in the cytosol. Acyl-CoA dehydrogenase (hexanoyl-CoA) (EC 1.3.1.44), encoded by WP_088962224.1 or WP_088963895.1.
- ATP + Coenzyme A + Tetradecanoate (n-C14:0) => AMP + Diphosphate + Tetradecanoyl-CoA (n-C14:0CoA) in the cytosol. Fatty acid  CoA ligase  tetradecanoate, encoded by WP_088959493.1 or WP_088962262.1 or WP_088962503.1.